Protein biosynthesis > translation initiation > mRNA loading > eIF-iso4F unwinding complex
Beta vulgaris, MapMan bin assignment (PLAZA 5.0)

Identifier: 17.4.2.4
Parent bin: Protein biosynthesis > translation initiation > mRNA loading
Child terms with annotated genes: Protein biosynthesis > translation initiation > mRNA loading > eIF-iso4F unwinding complex > component eIF-iso4E (1); Protein biosynthesis > translation initiation > mRNA loading > eIF-iso4F unwinding complex > component eIF-iso4G (2)

Protein biosynthesis > translation initiation > mRNA loading > eIF-iso4F unwinding complex > component eIF-iso4E (1):
EL10Ac3g04952

Protein biosynthesis > translation initiation > mRNA loading > eIF-iso4F unwinding complex > component eIF-iso4G (2):
EL10Ac8g18929, EL10Ac8g18993
